L-threonine biosynthesis in Mogibacterium timidum

Class: Amino-acid biosynthesis. Proteins placed by automatic annotation (unreviewed entries).

Sub-pathway: L-threonine from L-aspartate
Step 1 of 5: aspartate kinase (EC 2.7.2.4). Genes: HW270_03405 (A0A7Y8VR78)
  L-aspartate + ATP = 4-phospho-L-aspartate + ADP [RHEA:23776]
Step 2 of 5: aspartate-semialdehyde dehydrogenase (EC 1.2.1.11). Genes: asd (HW270_03400, A0A7Y8VRL1)
  L-aspartate 4-semialdehyde + phosphate + NADP(+) = 4-phospho-L-aspartate + NADPH + H(+) [RHEA:24284]
Step 3 of 5: homoserine dehydrogenase (EC 1.1.1.3). Genes: HW270_03410 (A0A7Y8VR45)
  L-homoserine + NADP(+) = L-aspartate 4-semialdehyde + NADPH + H(+) [RHEA:15761]

Not placed at a step:
Member: homoserine O-acetyltransferase (EC 2.3.1.31). Genes: metA (HW270_04275, A0A7Y8VRN9)
  L-homoserine + acetyl-CoA = O-acetyl-L-homoserine + CoA [RHEA:13701]
